Ligand: EREG
Organism: Sus scrofa

Receptors in cell-cell communication lists:
1. EGFR: listed by ConnectomeDB2025; inferred from the human pair; PMID 9419975
2. ERBB4: listed by ConnectomeDB2025; inferred from the human pair; PMID 9419975